# Sulfur relay system - Thermoanaerobacter pseudethanolicus
KEGG pathway tpd04122
Organism: Thermoanaerobacter pseudethanolicus (Prokaryotes > Bacteria > Clostridia > Thermoanaerobacter)
Genes are placed on KEGG's reference pathway by orthology. The organism may not use every step.
Class: Genetic Information Processing > Folding, sorting and degradation

## Interactions and regulation (reference wiring, genes placed by orthology)
  Teth39_0852 [moaD] binds Teth39_0853 [moeB].
  Teth39_0280 [iscS]/Teth39_0797 [iscS] activates Teth39_0853 [moeB].
  Teth39_0280 [iscS]/Teth39_0797 [iscS] activates Teth39_0798 [thiI].

## Genes
  Teth39_0280: Cysteine desulfurase [K04487; EC 2.8.1.7]
  Teth39_0797: aminotransferase, class V [K04487; EC 2.8.1.7]
  Teth39_0281: tRNA (5-methylaminomethyl-2-thiouridylate)-methyltransferase [K00566; EC 2.8.1.13]
  Teth39_1049: tRNA (5-methylaminomethyl-2-thiouridylate)-methyltransferase [K00566; EC 2.8.1.13]
  Teth39_0861: molybdenum cofactor biosynthesis protein A [K03639; EC 4.1.99.22]
  Teth39_0852: thiamineS protein [K03636]
  Teth39_0853: UBA/THIF-type NAD/FAD binding protein [K21029; EC 2.7.7.80]
  Teth39_0862: molybdenum cofactor biosynthesis protein C [K03637; EC 4.6.1.17]
  Teth39_0798: thiamine biosynthesis/tRNA modification protein ThiI [K03151; EC 2.8.1.4]
